L-phenylalanine degradation in Burhinus bistriatus

Class: Amino-acid degradation. Proteins placed by automatic annotation (unreviewed entries).

Sub-pathway: acetoacetate and fumarate from L-phenylalanine
Step 1 of 6: phenylalanine 4-monooxygenase (EC 1.14.16.1). Genes: Pah (BURBIS_R08331, A0A7K4T4J7)
  (6R)-L-erythro-5,6,7,8-tetrahydrobiopterin + L-phenylalanine + O2 = (4aS,6R)-4a-hydroxy-L-erythro-5,6,7,8-tetrahydrobiopterin + L-tyrosine [RHEA:20273]
Step 2 of 6: tyrosine transaminase (EC 2.6.1.5); aromatic-amino-acid transaminase (EC 2.6.1.57). Genes: Tat (BURBIS_R10952, A0A7K4T2Z1)
  L-tyrosine + 2-oxoglutarate = 3-(4-hydroxyphenyl)pyruvate + L-glutamate [RHEA:15093]
Step 4 of 6: homogentisate 1,2-dioxygenase (EC 1.13.11.5). Genes: Hgd (BURBIS_R05928, A0A7K4TDW7)
  homogentisate + O2 = 4-maleylacetoacetate + H(+) [RHEA:15449]
Step 5 of 6: maleylacetoacetate isomerase (EC 5.2.1.2); glutathione transferase (EC 2.5.1.18). Genes: Gstz1 (BURBIS_R02343, A0A7K4TD55)
  4-maleylacetoacetate = 4-fumarylacetoacetate [RHEA:14817]
  RX + glutathione = an S-substituted glutathione + a halide anion + H(+) [RHEA:16437]
Step 6 of 6: fumarylacetoacetase (EC 3.7.1.2). Genes: Fah (BURBIS_R10508, A0A7K4TJN1)
  4-fumarylacetoacetate + H2O = acetoacetate + fumarate + H(+) [RHEA:10244]
